One subsystem of EMBL GEMs Helicobacter muridarum ST1, a genome-scale metabolic model of Helicobacter muridarum ST1: 38 reactions and 15 genes.
The model file names no subsystems; reactions are grouped by the subsystem or pathway that their identifiers have in BiGG, VMH, KEGG or MetaCyc, so a group may be only a fragment of its pathway.

1. 2 Phosphoglycolate transport inout via proton symport
   H+ [extracellular space] + 2-Phosphoglycolate [extracellular space] <-> 2-Phosphoglycolate [cytosol] + H+ [cytosol]

2. 5 Methylthio D ribose transport inout via proton symport
   5-Methylthio-D-ribose [extracellular space] + H+ [extracellular space] <-> 5-Methylthio-D-ribose [cytosol] + H+ [cytosol]

3. L arabinitol transport via passive diffusion
   L Arabinitol [extracellular space] <-> L Arabinitol [cytosol]

4. L asparagine reversible transport via proton symport
   L-Asparagine [extracellular space] + H+ [extracellular space] <-> L-Asparagine [cytosol] + H+ [cytosol]
   Genes: WP_034558620.1

5. L aspartate reversible transport via proton symport
   L-Aspartate [extracellular space] + H+ [extracellular space] <-> L-Aspartate [cytosol] + H+ [cytosol]
   Genes: WP_034558620.1

6. Cadmium transport out via ABC system, EC 3.6.3.46
   ATP [cytosol] + Cadmium [cytosol] + H2O [cytosol] -> ADP [cytosol] + H+ [cytosol] + Phosphate [cytosol] + Cadmium [extracellular space]
   Genes: WP_034558564.1

7. Citrate transport in via Ni complex
   Citrate [extracellular space] + H+ [extracellular space] + Nickel [extracellular space] -> Citrate [cytosol] + H+ [cytosol] + Nickel [cytosol]

8. Citrate transport in via Zn complex
   Citrate [extracellular space] + H+ [extracellular space] + Zinc [extracellular space] -> Citrate [cytosol] + H+ [cytosol] + Zinc [cytosol]

9. COAt
   CoA [extracellular space] <-> CoA [cytosol]

10. Copper export via ATPase, EC 3.6.3.4
   ATP [cytosol] + Cu2+ [cytosol] + H2O [cytosol] -> ADP [cytosol] + H+ [cytosol] + Phosphate [cytosol] + Cu2+ [extracellular space]
   Genes: WP_052089575.1

11. Cys Gly transport in via symport
   Cys-Gly [extracellular space] + H+ [extracellular space] -> Cys-Gly [cytosol] + H+ [cytosol]

12. Diacetyl transport out via proton antiport
   H+ [extracellular space] + Diacetyl [cytosol] -> H+ [cytosol] + Diacetyl [extracellular space]

13. Dodecanoate transport via proton symport
   Dodecanoate (n-C12:0) [periplasm] + H+ [periplasm] -> Dodecanoate (n-C12:0) [cytosol] + H+ [cytosol]

14. Iron (II) transport via ABC system
   ATP [cytosol] + H2O [cytosol] + Fe2+ [extracellular space] -> ADP [cytosol] + Fe2+ [cytosol] + H+ [cytosol] + Phosphate [cytosol]
   Genes: WP_034558444.1

15. Iron  III  dicitrate transport via ABC system
   ATP [cytosol] + H2O [cytosol] + 2 Citrate [extracellular space] + Fe3+ [extracellular space] -> ADP [cytosol] + 2 Citrate [cytosol] + Fe3+ [cytosol] + H+ [cytosol] + Phosphate [cytosol]
   Genes: WP_052089648.1

16. D-fructose transport via PEP:Pyr PTS
   Phosphoenolpyruvate [cytosol] + D-Fructose [extracellular space] -> D-Fructose 1-phosphate [cytosol] + Pyruvate [cytosol]

17. D galactose transport in via proton symport
   D-Galactose [extracellular space] + H+ [extracellular space] -> D-Galactose [cytosol] + H+ [cytosol]

18. D-glucuronate transport via proton symport, reversible
   D-Glucuronate [extracellular space] + H+ [extracellular space] <-> D-Glucuronate [cytosol] + H+ [cytosol]

19. L-glutamate transport via ABC system, EC 3.6.3.21
   ATP [cytosol] + H2O [cytosol] + L-Glutamate [extracellular space] -> ADP [cytosol] + L-Glutamate [cytosol] + H+ [cytosol] + Phosphate [cytosol]
   Genes: WP_034556780.1 and WP_034557364.1

20. L glutamate transport via proton symport  reversible
   L-Glutamate [extracellular space] + H+ [extracellular space] <-> L-Glutamate [cytosol] + H+ [cytosol]
   Genes: WP_081955640.1

21. Glycine betaine transport via proton symport, reversible
   Glycine betaine [extracellular space] + H+ [extracellular space] <-> Glycine betaine [cytosol] + H+ [cytosol]
   Genes: WP_081955541.1

22. GMP transport inout via proton symport
   GMP [extracellular space] + H+ [extracellular space] <-> GMP [cytosol] + H+ [cytosol]

23. Hexadecanoate transport via proton symport
   H+ [periplasm] + Hexadecanoate (n-C16:0) [periplasm] -> H+ [cytosol] + Hexadecanoate (n-C16:0) [cytosol]
   Genes: WP_034558259.1

24. Ydroxyphenylacetate transport in via proton symporter
   H+ [extracellular space] + 4-Hydroxyphenylacetate [extracellular space] <-> H+ [cytosol] + 4-Hydroxyphenylacetate [cytosol]

25. Indoleacetaldehyde transport  extracellular
   Indole 3 acetaldehyde [cytosol] <-> Indole 3 acetaldehyde [extracellular space]

26. L-leucine transport in via sodium symport
   L-Leucine [periplasm] + Sodium [periplasm] <-> L-Leucine [cytosol] + Sodium [cytosol]

27. Malate HNa lactate antiporter
   L-Lactate [cytosol] + Sodium [cytosol] + 2 H+ [extracellular space] + L-Malate [extracellular space] -> 2 H+ [cytosol] + L-Malate [cytosol] + L-Lactate [extracellular space] + Sodium [extracellular space]
   Genes: WP_034557828.1

28. L malate reversible transport via proton symport
   H+ [extracellular space] + L-Malate [extracellular space] <-> H+ [cytosol] + L-Malate [cytosol]
   Genes: WP_034558620.1

29. MAN1P transport inout via proton symport
   H+ [extracellular space] + D-Mannose 1-phosphate [extracellular space] <-> H+ [cytosol] + D-Mannose 1-phosphate [cytosol]

30. Sodium proton antiporter (H:NA is 2)
   Sodium [cytosol] + 2 H+ [extracellular space] -> 2 H+ [cytosol] + Sodium [extracellular space]
   Genes: WP_034559049.1

31. Octadecanoate transport via proton symport
   H+ [periplasm] + Octadecanoate (n-C18:0) [periplasm] -> H+ [cytosol] + Octadecanoate (n-C18:0) [cytosol]

32. PACt2r
   H+ [extracellular space] + Phenylacetic acid [extracellular space] <-> H+ [cytosol] + Phenylacetic acid [cytosol]

33. Phosphate transport via ABC system, EC 3.6.3.27
   ATP [cytosol] + H2O [cytosol] + Phosphate [extracellular space] -> ADP [cytosol] + H+ [cytosol] + 2 Phosphate [cytosol]
   Genes: WP_034557769.1

34. Phosphate transport in/out via three Na+ symporter
   3 Sodium [extracellular space] + Phosphate [extracellular space] -> 3 Sodium [cytosol] + Phosphate [cytosol]
   Genes: WP_034558819.1

35. D O Phosphoserine transport inout via proton symport
   H+ [extracellular space] + D-O-Phosphoserine [extracellular space] <-> H+ [cytosol] + D-O-Phosphoserine [cytosol]

36. Sulfur diffusion
   Sulfur [extracellular space] <-> Sulfur [cytosol]
   Genes: none (spontaneous)

37. Uracil transport in via proton symport
   H+ [extracellular space] + Uracil [extracellular space] -> H+ [cytosol] + Uracil [cytosol]
   Genes: WP_034557351.1

38. Urate permease
   H+ [extracellular space] + Urate [extracellular space] <-> H+ [cytosol] + Urate [cytosol]

Genes: WP_034558620.1, WP_034558564.1, WP_052089575.1, WP_034558444.1, WP_052089648.1, WP_034556780.1, WP_034557364.1, WP_081955640.1, WP_081955541.1, WP_034558259.1, WP_034557828.1, WP_034559049.1, WP_034557769.1, WP_034558819.1, WP_034557351.1

Subsystem: Transport